Organism: Fluviicoccus keumensis. Proteins placed by automatic annotation (unreviewed entries).

Sub-pathway: menaquinol from 1,4-dihydroxy-2-naphthoate
Step 2 of 2: demethylmenaquinone methyltransferase (EC 2.1.1.163); 2-methoxy-6-polyprenyl-1,4-benzoquinol methylase (EC 2.1.1.201). Genes: ubiE (EV700_1104, A0A4Q7ZA17)
  a 2-demethylmenaquinol + S-adenosyl-L-methionine = a menaquinol + S-adenosyl-L-homocysteine + H(+) [RHEA:42640]
  a 2-methoxy-6-(all-trans-polyprenyl)benzene-1,4-diol + S-adenosyl-L-methionine = a 5-methoxy-2-methyl-3-(all-trans-polyprenyl)benzene-1,4-diol + S-adenosyl-L-homocysteine + H(+) [RHEA:28286]

Not placed at a step:
Other members. Genes: EV700_1629 (A0A4Q7ZAS4)

Pathway: menaquinone biosynthesis (quinol/quinone metabolism) in Fluviicoccus keumensis.
